Organism: Populus trichocarpa
Source: PlantGSEA

Genes (3):
Potri.003G142900 Potri.001G088000 Potri.016G142800

Gene set: KEGG_CYCLIN-DEPENDENT_KINASE
cyclin-dependent kinase
